7,8-dihydroneopterin triphosphate biosynthesis in Kutzneria buriramensis

Class: Cofactor biosynthesis. Proteins placed by automatic annotation (unreviewed entries).

Sub-pathway: 7,8-dihydroneopterin triphosphate from GTP
Step 1 of 1: GTP cyclohydrolase I (EC 3.5.4.16). Genes: folE (BCF44_10628, A0A3E0HK68), folE (BCF44_104499, A0A3E0HUL6), folE (BCF44_102115, A0A3E0I560)
  GTP + H2O = 7,8-dihydroneopterin 3'-triphosphate + formate + H(+) [RHEA:17473]
